Organism: Aspergillus novoparasiticus. Proteins placed by automatic annotation (unreviewed entries).

Member: glycine hydroxymethyltransferase (EC 2.1.2.1). Genes: BDV33DRAFT_196802 (A0A5N6EA10), BDV33DRAFT_176785 (A0A5N6EJS5)
  (6R)-5,10-methylene-5,6,7,8-tetrahydrofolate + glycine + H2O = (6S)-5,6,7,8-tetrahydrofolate + L-serine [RHEA:15481]
Member: formate--tetrahydrofolate ligase (EC 6.3.4.3). Genes: BDV33DRAFT_191115 (A0A5N6EVG0)
  (6S)-5,6,7,8-tetrahydrofolate + formate + ATP = (6R)-10-formyltetrahydrofolate + ADP + phosphate [RHEA:20221]
Other members. Genes: BDV33DRAFT_177959 (A0A5N6EGZ1), BDV33DRAFT_173404 (A0A5N6EQ01)

Pathway: tetrahydrofolate interconversion (one-carbon metabolism) in Aspergillus novoparasiticus.
